Propanoate metabolism - Parabacteroides distasonis
KEGG pathway pdi00640
Organism: Parabacteroides distasonis (Prokaryotes > Bacteria > Bacteroidota > Parabacteroides)
Projected from a reference pathway through KEGG orthologs, so not all of it need apply to this organism.
Class: Metabolism > Carbohydrate metabolism

[Propanoyl-CoA metabolism, propanoyl-CoA => succinyl-CoA (module M00741, partly present)]
(1) Propanoyl-CoA => (S)-Methylmalonyl-CoA. ATP + Propanoyl-CoA + HCO3- <=> ADP + Orthophosphate + (S)-Methylmalonyl-CoA (R01859, EC 6.4.1.3). Catalysed by propionyl-CoA carboxylase beta subunit: BDI_0075.
(2) (S)-Methylmalonyl-CoA <=> (R)-Methylmalonyl-CoA. (R)-Methylmalonyl-CoA <=> (S)-Methylmalonyl-CoA (R02765, EC 5.1.99.1). Catalysed by methylmalonyl-CoA/ethylmalonyl-CoA epimerase: BDI_0164.
(3) (R)-Methylmalonyl-CoA <=> Succinyl-CoA (R00833, EC 5.4.99.2). Catalysed by methylmalonyl-CoA mutase: BDI_2303, BDI_2302.

[Further reactions]
  Propanoyl-CoA <=> Propionyladenylate. Propionyladenylate + CoA <=> AMP + Propanoyl-CoA (R00926, EC 6.2.1.1). Catalysed by acetyl-CoA synthetase: BDI_2255.
  Propionyladenylate <=> Propanoate. ATP + Propanoate <=> Diphosphate + Propionyladenylate (R01354, EC 6.2.1.1). Catalysed by acetyl-CoA synthetase: BDI_2255.
  Propanoyl phosphate <=> Propanoyl-CoA. Propanoyl-CoA + Orthophosphate <=> Propanoyl phosphate + CoA (R00921, EC 2.3.1.8). Catalysed by phosphate acetyltransferase: BDI_3369.
  2-Oxobutanoate <=> Propanoyl-CoA. 2-Oxobutanoate + CoA <=> Propanoyl-CoA + Formate (R06987, EC 2.3.1.54). Catalysed by formate C-acetyltransferase: BDI_3392.
  Thiamin diphosphate + 2-Oxobutanoate => 2-(alpha-Hydroxypropyl)thiamine diphosphate. 2-Oxobutanoate + Thiamin diphosphate <=> 2-(alpha-Hydroxypropyl)thiamine diphosphate + CO2 (R10996, EC 1.2.4.4). Catalysed by 2-oxoisovalerate dehydrogenase E1 component: BDI_0687.
  2-(alpha-Hydroxypropyl)thiamine diphosphate + Enzyme N6-(lipoyl)lysine <=> Enzyme N6-(S-propyldihydrolipoyl)lysine + Thiamin diphosphate (R10997, EC 1.2.4.4). Catalysed by 2-oxoisovalerate dehydrogenase E1 component: BDI_0687.
  Enzyme N6-(dihydrolipoyl)lysine => Enzyme N6-(lipoyl)lysine. Enzyme N6-(dihydrolipoyl)lysine + NAD+ <=> Enzyme N6-(lipoyl)lysine + NADH + H+ (R07618, EC 1.8.1.4). Catalysed by dihydrolipoyl dehydrogenase: BDI_3052, BDI_0690.
  Propanoate <=> Propanoyl phosphate. ATP + Propanoate <=> ADP + Propanoyl phosphate (R01353, EC 2.7.2.1). Catalysed by acetate kinase: BDI_3370.
  Acetyl-CoA => Malonyl-CoA. ATP + Acetyl-CoA + HCO3- <=> ADP + Orthophosphate + Malonyl-CoA (R00742, EC 6.4.1.2). Catalysed by acetyl-CoA carboxylase, biotin carboxylase subunit: BDI_0076.
  Glycerone phosphate => Methylglyoxal. Glycerone phosphate <=> Methylglyoxal + Orthophosphate (R01016, EC 4.2.3.3). Catalysed by methylglyoxal synthase: BDI_2060.
  Methylglyoxal => Hydroxyacetone. Methylglyoxal + NADPH + H+ <=> Hydroxyacetone + NADP+ (R02528, EC 1.1.1.-). Catalysed by NADP-dependent alcohol dehydrogenase: BDI_0696, BDI_0585.
